# Other types of O-glycan biosynthesis - Cellulomonas fengjieae
KEGG pathway cfen00514
Organism: Cellulomonas fengjieae (Prokaryotes > Bacteria > Actinomycetota > Cellulomonas)
Projected from a reference pathway through KEGG orthologs, so not all of it need apply to this organism.
Class: Metabolism > Glycan biosynthesis and metabolism

Reactions
Dolichyl phosphate D-mannose + [Protein]-L-serine <=> Dolichyl phosphate + G13027 (R07620, EC 2.4.1.109). Catalysed by dolichyl-phosphate-mannose-protein mannosyltransferase: KG102_02905.
